EMBL GEMs Enterococcus devriesei DSM 22802: Arginine and proline metabolism
Organism: Enterococcus devriesei DSM 22802
19 reactions and 16 genes.
The model file names no subsystems; reactions are grouped by the subsystem or pathway that their identifiers have in BiGG, VMH, KEGG or MetaCyc, so a group may be only a fragment of its pathway.

1. Acetylornithine deacetylase (ACODA), EC 3.5.1.16
   N2-Acetyl-L-ornithine + H2O → Acetate + Ornithine  (cytosol)

2. Ornithine carbamoyltransferase (OCBT), EC 2.1.3.3
   Carbamoyl phosphate + Ornithine ⇌ L-Citrulline + H+ + Phosphate  (cytosol)
   Genes: argF or ptcA

3. Argininosuccinate synthase (ARGSS), EC 6.3.4.5
   L-Aspartate + ATP + L-Citrulline → AMP + N(omega)-(L-Arginino)succinate + H+ + Diphosphate  (cytosol)
   Genes: ACWOEV_RS12925

4. Argininosuccinate lyase (ARGSL), EC 4.3.2.1
   N(omega)-(L-Arginino)succinate ⇌ L-Arginine + Fumarate  (cytosol)
   Genes: argH

5. Ornithine cyclodeaminase (ORNCD), EC 4.3.1.12
   Ornithine → Ammonium + L-Proline  (cytosol)
   Genes: ACWOEV_RS10915

6. Acetylornithine transaminase (ACOTA), EC 2.6.1.11
   N2-Acetyl-L-ornithine + 2-Oxoglutarate ⇌ N-Acetyl-L-glutamate 5-semialdehyde + L-Glutamate  (cytosol)
   Genes: ACWOEV_RS07865

7. N-acetyl-g-glutamyl-phosphate reductase (AGPR), EC 1.2.1.38
   N-Acetyl-L-glutamate 5-semialdehyde + Nicotinamide adenine dinucleotide phosphate + Phosphate ⇌ N-Acetyl-L-glutamyl 5-phosphate + H+ + Nicotinamide adenine dinucleotide phosphate - reduced  (cytosol)
   Genes: argC

8. N-acetylglutamate synthase (ACGS), EC 2.3.1.1
   Acetyl-CoA + L-Glutamate → N-Acetyl-L-glutamate + Coenzyme A + H+  (cytosol)
   Genes: argJ

9. Acetylglutamate kinase (ACGK), EC 2.7.2.8
   N-Acetyl-L-glutamate + ATP → N-Acetyl-L-glutamyl 5-phosphate + ADP  (cytosol)
   Genes: argB

10. Glutamate 5-kinase (GLU5K), EC 2.7.2.11
   ATP + L-Glutamate → ADP + L-Glutamate 5-phosphate  (cytosol)
   Genes: proB

11. Glutamate-5-semialdehyde dehydrogenase (G5SD), EC 1.2.1.41
   L-Glutamate 5-phosphate + H+ + Nicotinamide adenine dinucleotide phosphate - reduced → L-Glutamate 5-semialdehyde + Nicotinamide adenine dinucleotide phosphate + Phosphate  (cytosol)
   Genes: ACWOEV_RS11970

12. L-glutamate 5-semialdehyde dehydratase (spontaneous) (G5SADs)
   L-Glutamate 5-semialdehyde → 1-Pyrroline-5-carboxylate + H+ + H2O  (cytosol)
   Genes: none (spontaneous)

13. Pyrroline-5-carboxylate reductase (P5CR), EC 1.5.1.2
   1-Pyrroline-5-carboxylate + 2 H+ + Nicotinamide adenine dinucleotide phosphate - reduced → Nicotinamide adenine dinucleotide phosphate + L-Proline  (cytosol)
   Genes: proC

14. Pyrroline-5-carboxylate reductase(nadh) (P5CRx), EC 1.5.99.8
   1-Pyrroline-5-carboxylate + 2 H+ + Nicotinamide adenine dinucleotide - reduced → Nicotinamide adenine dinucleotide + L-Proline  (cytosol)
   Genes: proC or proC

15. Carbamoyl-phosphate synthase (glutamine-hydrolysing) (CBPS), EC 6.3.5.5
   2 ATP + L-Glutamine + H2O + Bicarbonate → 2 ADP + Carbamoyl phosphate + L-Glutamate + 2 H+ + Phosphate  (cytosol)
   Genes: carB and ACWOEV_RS07905

16. Putrescine Transaminase (PTRCTA), EC 2.6.1.82
   2-Oxoglutarate + Putrescine → 4-Aminobutanal + L-Glutamate  (cytosol)

17. Aminobutyraldehyde dehydrogenase (ABUTD), EC 1.2.1.3
   4-Aminobutanal + H2O + Nicotinamide adenine dinucleotide → 4-Aminobutanoate + 2 H+ + Nicotinamide adenine dinucleotide - reduced  (cytosol)
   Genes: ACWOEV_RS09200

18. Succinate-semialdehyde dehydrogenase (NAD) (SSALx), EC 1.2.1.24
   H2O + Nicotinamide adenine dinucleotide + Succinic semialdehyde → 2 H+ + Nicotinamide adenine dinucleotide - reduced + Succinate  (cytosol)
   Genes: ACWOEV_RS02510

19. Succinate-semialdehyde dehydrogenase (NADP) (SSALy), EC 1.2.1.79
   H2O + Nicotinamide adenine dinucleotide phosphate + Succinic semialdehyde → 2 H+ + Nicotinamide adenine dinucleotide phosphate - reduced + Succinate  (cytosol)
   Genes: ACWOEV_RS02510

Genes: ACWOEV_RS09200, argB, argJ, ACWOEV_RS07865, argC, argH, ACWOEV_RS12925, carB, ACWOEV_RS07905, ACWOEV_RS11970, proB, argF, ptcA, ACWOEV_RS10915, proC, ACWOEV_RS02510